Organism: Zea mays P39
Source: MaizeGDB_E2P2_P39 E2P2 pathway table (computationally predicted pathway/genome database)

Reaction steps:
1. a tetrahydrofolate + ATP + formate <=> an N10-formyltetrahydrofolate + ADP + phosphate (EC 6.3.4.3)
   enzyme: formate--tetrahydrofolate ligase, encoded by Zm00040ab335190
2. an N10-formyltetrahydrofolate + H+ <=> a 5,10-methenyltetrahydrofolate + H2O (EC 3.5.4.9)
   enzyme: methenyltetrahydrofolate cyclohydrolase, encoded by Zm00040ab105210, Zm00040ab222570, Zm00040ab377610
3. a 5,10-methenyltetrahydrofolate + NADPH <=> a 5,10-methylenetetrahydrofolate + NADP+ (EC 1.5.1.5)
   enzyme: methylenetetrahydrofolate dehydrogenase (NADP(+)), encoded by Zm00040ab105210, Zm00040ab222570, Zm00040ab377610

Genes (4): Zm00040ab335190, Zm00040ab105210, Zm00040ab222570, Zm00040ab377610

Pathway name: formate assimilation into 5,10-methylenetetrahydrofolate

Identifier: PWY-1722
Pathway class: C1 Compound Utilization and Assimilation
Linked pathways: an N10-formyltetrahydrofolate -> 5-aminoimidazole ribonucleotide biosynthesis I
Evidence in the reference record: computational

Summary (from the reference record of this pathway):
General Background The transfer of one-carbon units is essential in several pathways of cellular metabolism. In many of these processes, one-carbon transfers are mediated by the coenzyme tetrahydrofolate (THF). Modified derivatives of THF supply the activated one-carbon units required for the biosynthesis of purines, thymidylate, L-methionine, L-histidine, (R)-pantothenate, and formylmethionyl-tRNAfmet. Various catabolic reactions generate specific one-carbon derivatives of THF, which are then interconverted between different oxidation states. The enzymes involved are EC 6.3.4.3, formate—tetrahydrofolate ligase, EC 3.5.4.9, methenyltetrahydrofolate cyclohydrolase, and EC 1.5.1.5, methylenetetrahydrofolate dehydrogenase (NADP+). In many eukaryotes (plants excluded) these three activities are catalyzed by a single trifunctional enzyme known as the C1-THF synthase. In the yeast Saccharomyces cerevisiae it has been shown that two forms of this enzyme exist - a cytosolic enzyme, and a mitochondrial enzyme [PMID 2836393]. About this pathway in methylotrophs Methylotrophic bacteria produce very large amounts of formaldehyde, which serves as a central intermediate in biosynthesis. It has been suggested that the formaldehyde concentration in the cytoplasm of a methylotroph would rise to 100mM in less than 1 minute if formaldehyde consumption would stop [PMID 11073907]. Several different pathways for Formaldehyde Oxidation are known in bacteria, encoded by unrelated or distantly related genes. In a pathway of major importance in methylotrophs, formaldehyde is converted to formate by enzymes that utilize the "archaea-like" cofactor tetrahydromethanopterin (H4MPT) (see formaldehyde oxidation V (H4MPT pathway)). The formate is then directed to the serine cycle for biosynthesis of metabolic building blocks. This pathway is utilized in methylotrophs for the assimilation of the formate into 5,10-methylene-tetrahydrofolate, which is fed to the serine cycle [PMID 14645277]. Note that the tetrahydrofolate-based pathway shown here is a major biosynthetic pathway, while the tetrahydromethanopterin pathway is used mostly for the generation of reducing power and ATP.
